IMP biosynthesis via de novo pathway in Paenibacillus piri

Class: Purine metabolism. Proteins placed by automatic annotation (unreviewed entries).

Sub-pathway: N(1)-(5-phospho-D-ribosyl)glycinamide from 5-phospho-alpha-D-ribose 1-diphosphate
Step 1 of 2: amidophosphoribosyltransferase (EC 2.4.2.14). Genes: purF (E1757_20825, A0A4R5KLT3)
  5-phospho-beta-D-ribosylamine + L-glutamate + diphosphate = 5-phospho-alpha-D-ribose 1-diphosphate + L-glutamine + H2O [RHEA:14905]
Step 2 of 2: phosphoribosylamine--glycine ligase (EC 6.3.4.13). Genes: purD (E1757_20800, A0A4R5KK59)
  5-phospho-beta-D-ribosylamine + glycine + ATP = N(1)-(5-phospho-beta-D-ribosyl)glycinamide + ADP + phosphate + H(+) [RHEA:17453]

Sub-pathway: N(2)-formyl-N(1)-(5-phospho-D-ribosyl)glycinamide from N(1)-(5-phospho-D-ribosyl)glycinamide (10-formyl THF route)
Step 1 of 1: phosphoribosylglycinamide formyltransferase 1 (EC 2.1.2.2). Genes: purN (E1757_20815, A0A4R5KKZ7)
  N(1)-(5-phospho-beta-D-ribosyl)glycinamide + (6R)-10-formyltetrahydrofolate = N(2)-formyl-N(1)-(5-phospho-beta-D-ribosyl)glycinamide + (6S)-5,6,7,8-tetrahydrofolate + H(+) [RHEA:15053]

Sub-pathway: N(2)-formyl-N(1)-(5-phospho-D-ribosyl)glycinamide from N(1)-(5-phospho-D-ribosyl)glycinamide (formate route)
Step 1 of 1: phosphoribosylglycinamide formyltransferase 2 (EC 6.3.1.21). Genes: purT (E1757_07210, A0A4V2ZU50)
  N(1)-(5-phospho-beta-D-ribosyl)glycinamide + formate + ATP = N(2)-formyl-N(1)-(5-phospho-beta-D-ribosyl)glycinamide + ADP + phosphate + H(+) [RHEA:24829]

Sub-pathway: 5-amino-1-(5-phospho-D-ribosyl)imidazole from N(2)-formyl-N(1)-(5-phospho-D-ribosyl)glycinamide
Step 1 of 2: phosphoribosylformylglycinamidine synthase (EC 6.3.5.3). Genes: purL (E1757_20830, A0A4R5KL18), purS (E1757_20840, A0A4R5KM08)
  N(2)-formyl-N(1)-(5-phospho-beta-D-ribosyl)glycinamide + L-glutamine + ATP + H2O = 2-formamido-N(1)-(5-O-phospho-beta-D-ribosyl)acetamidine + L-glutamate + ADP + phosphate + H(+) [RHEA:17129]
Step 1 of 2: phosphoribosylformylglycinamidine synthase (EC 6.3.5.3); glutaminase (EC 3.5.1.2). Genes: purQ (E1757_20835, A0A4R5KJ37)
  N(2)-formyl-N(1)-(5-phospho-beta-D-ribosyl)glycinamide + L-glutamine + ATP + H2O = 2-formamido-N(1)-(5-O-phospho-beta-D-ribosyl)acetamidine + L-glutamate + ADP + phosphate + H(+) [RHEA:17129]
  L-glutamine + H2O = L-glutamate + NH4(+) [RHEA:15889]
Step 2 of 2: phosphoribosylformylglycinamidine cyclo-ligase (EC 6.3.3.1). Genes: purM (E1757_20820, A0A4R5KJD2)
  2-formamido-N(1)-(5-O-phospho-beta-D-ribosyl)acetamidine + ATP = 5-amino-1-(5-phospho-beta-D-ribosyl)imidazole + ADP + phosphate + H(+) [RHEA:23032]

Sub-pathway: 5-amino-1-(5-phospho-D-ribosyl)imidazole-4-carboxylate from 5-amino-1-(5-phospho-D-ribosyl)imidazole (N5-CAIR route)
Step 1 of 2: 5-(carboxyamino)imidazole ribonucleotide synthase (EC 6.3.4.18). Genes: purK (E1757_20855, A0A4R5KJ68)
  5-amino-1-(5-phospho-beta-D-ribosyl)imidazole + hydrogencarbonate + ATP = 5-carboxyamino-1-(5-phospho-D-ribosyl)imidazole + ADP + phosphate + 2 H(+) [RHEA:19317]
Step 2 of 2: 5-(carboxyamino)imidazole ribonucleotide mutase (EC 5.4.99.18). Genes: purE (E1757_20860, A0A4V6PIG3)
  5-carboxyamino-1-(5-phospho-D-ribosyl)imidazole + H(+) = 5-amino-1-(5-phospho-D-ribosyl)imidazole-4-carboxylate [RHEA:13193]

Sub-pathway: 5-amino-1-(5-phospho-D-ribosyl)imidazole-4-carboxamide from 5-amino-1-(5-phospho-D-ribosyl)imidazole-4-carboxylate
Step 1 of 2: phosphoribosylaminoimidazolesuccinocarboxamide synthase (EC 6.3.2.6). Genes: purC (E1757_20845, A0A4R5KJ66)
  5-amino-1-(5-phospho-D-ribosyl)imidazole-4-carboxylate + L-aspartate + ATP = (2S)-2-[5-amino-1-(5-phospho-beta-D-ribosyl)imidazole-4-carboxamido]succinate + ADP + phosphate + 2 H(+) [RHEA:22628]
Step 2 of 2: adenylosuccinate lyase (EC 4.3.2.2). Genes: purB (E1757_20850, A0A4R5KK69)
  (2S)-2-[5-amino-1-(5-phospho-beta-D-ribosyl)imidazole-4-carboxamido]succinate = 5-amino-1-(5-phospho-beta-D-ribosyl)imidazole-4-carboxamide + fumarate [RHEA:23920]
  N(6)-(1,2-dicarboxyethyl)-AMP = fumarate + AMP [RHEA:16853]

Sub-pathway: formate from 10-formyl-5,6,7,8-tetrahydrofolate
Step 1 of 1: formyltetrahydrofolate deformylase (EC 3.5.1.10). Genes: purU (E1757_17800, A0A4V6PIH0)
  (6R)-10-formyltetrahydrofolate + H2O = (6S)-5,6,7,8-tetrahydrofolate + formate + H(+) [RHEA:19833]
